Peptidoglycan biosynthesis in Luteimonas terrae

Class: Cell wall biogenesis. Proteins placed by automatic annotation (unreviewed entries).

Member: D-alanine--D-alanine ligase (EC 6.3.2.4). Genes: ddl (E2F49_12635, A0A4R5U7S0)
  2 D-alanine + ATP = D-alanyl-D-alanine + ADP + phosphate + H(+) [RHEA:11224]
Member: UDP-N-acetylmuramate dehydrogenase (EC 1.3.1.98). Genes: murB (E2F49_02770, A0A4R5UCJ7)
  UDP-N-acetyl-alpha-D-muramate + NADP(+) = UDP-N-acetyl-3-O-(1-carboxyvinyl)-alpha-D-glucosamine + NADPH + H(+) [RHEA:12248]
Member: UDP-N-acetylmuramoyl-L-alanine--D-glutamate ligase (EC 6.3.2.9); UDP-N-acetylmuramoyl-L-alanine--L-glutamate ligase (EC 6.3.2.53). Genes: murD2 (E2F49_06515, A0A4R5UFL5)
  UDP-N-acetyl-alpha-D-muramoyl-L-alanine + D-glutamate + ATP = UDP-N-acetyl-alpha-D-muramoyl-L-alanyl-D-glutamate + ADP + phosphate + H(+) [RHEA:16429]
  UDP-N-acetyl-alpha-D-muramoyl-L-alanine + L-glutamate + ATP = UDP-N-acetyl-alpha-D-muramoyl-L-alanyl-L-glutamate + ADP + phosphate + H(+) [RHEA:58816]
Member: UDP-N-acetylglucosamine 1-carboxyvinyltransferase (EC 2.5.1.7). Genes: murA (E2F49_00520, A0A4R5UBL3)
  phosphoenolpyruvate + UDP-N-acetyl-alpha-D-glucosamine = UDP-N-acetyl-3-O-(1-carboxyvinyl)-alpha-D-glucosamine + phosphate [RHEA:18681]
Member: UDP-N-acetylmuramate--L-alanine ligase (EC 6.3.2.8). Genes: murC (E2F49_12630, A0A4R5U6W5)
  UDP-N-acetyl-alpha-D-muramate + L-alanine + ATP = UDP-N-acetyl-alpha-D-muramoyl-L-alanine + ADP + phosphate + H(+) [RHEA:23372]
Member: UDP-N-acetylmuramoyl-L-alanyl-D-glutamate--2,6-diaminopimelate ligase (EC 6.3.2.13). Genes: murE (E2F49_12610, A0A4R5U7I7)
  UDP-N-acetyl-alpha-D-muramoyl-L-alanyl-D-glutamate + meso-2,6-diaminopimelate + ATP = UDP-N-acetyl-alpha-D-muramoyl-L-alanyl-gamma-D-glutamyl-meso-2,6-diaminopimelate + ADP + phosphate + H(+) [RHEA:23676]
Member: peptidoglycan glycosyltransferase (EC 2.4.99.28). Genes: ftsW (E2F49_12625, A0A4R5U6Z9), rodA (E2F49_09115, A0A4R5UA34), mrcB (E2F49_07730, A0A4R5UF32), E2F49_07830 (A0A4R5UF50), pbpC (E2F49_04875, A0A4R5UFN6), mtgA (E2F49_07345, A0A4V3AP16)
  [GlcNAc-(1->4)-Mur2Ac(oyl-L-Ala-gamma-D-Glu-L-Lys-D-Ala-D-Ala)](n)-di-trans,octa-cis-undecaprenyl diphosphate + beta-D-GlcNAc-(1->4)-Mur2Ac(oyl-L-Ala-gamma-D-Glu-L-Lys-D-Ala-D-Ala)-di-trans,octa-cis-undecaprenyl diphosphate = [GlcNAc-(1->4)-Mur2Ac(oyl-L-Ala-gamma-D-Glu-L-Lys-D-Ala-D-Ala)](n+1)-di-trans,octa-cis-undecaprenyl diphosphate + di-trans,octa-cis-undecaprenyl diphosphate + H(+) [RHEA:23708]
Member: UDP-N-acetylmuramoyl-tripeptide--D-alanyl-D-alanine ligase (EC 6.3.2.10). Genes: murF (E2F49_12615, A0A4R5U7D1)
  D-alanyl-D-alanine + UDP-N-acetyl-alpha-D-muramoyl-L-alanyl-gamma-D-glutamyl-meso-2,6-diaminopimelate + ATP = UDP-N-acetyl-alpha-D-muramoyl-L-alanyl-gamma-D-glutamyl-meso-2,6-diaminopimeloyl-D-alanyl-D-alanine + ADP + phosphate + H(+) [RHEA:28374]
Member: phospho-N-acetylmuramoyl-pentapeptide-transferase (EC 2.7.8.13). Genes: mraY (E2F49_12620, A0A4R5U6X3)
  UDP-N-acetyl-alpha-D-muramoyl-L-alanyl-gamma-D-glutamyl-meso-2,6-diaminopimeloyl-D-alanyl-D-alanine + di-trans,octa-cis-undecaprenyl phosphate = di-trans,octa-cis-undecaprenyl diphospho-N-acetyl-alpha-D-muramoyl-L-alanyl-D-glutamyl-meso-2,6-diaminopimeloyl-D-alanyl-D-alanine + UMP [RHEA:28386]
Member: undecaprenyldiphospho-muramoylpentapeptide beta-N-acetylglucosaminyltransferase (EC 2.4.1.227). Genes: murG (E2F49_08580, A0A4R5U9T8)
  di-trans,octa-cis-undecaprenyl diphospho-N-acetyl-alpha-D-muramoyl-L-alanyl-D-glutamyl-meso-2,6-diaminopimeloyl-D-alanyl-D-alanine + UDP-N-acetyl-alpha-D-glucosamine = di-trans,octa-cis-undecaprenyl diphospho-[N-acetyl-alpha-D-glucosaminyl-(1->4)]-N-acetyl-alpha-D-muramoyl-L-alanyl-D-glutamyl-meso-2,6-diaminopimeloyl-D-alanyl-D-alanine + UDP + H(+) [RHEA:31227]
Member: UDP-N-acetyl-alpha-D-muramoyl-L-alanyl-L-glutamate epimerase (EC 5.1.1.23). Genes: murL (E2F49_06520, A0A4R5UEB9)
  UDP-N-acetyl-alpha-D-muramoyl-L-alanyl-L-glutamate + ATP + H2O = UDP-N-acetyl-alpha-D-muramoyl-L-alanyl-D-glutamate + AMP + diphosphate + H(+) [RHEA:58812]
Other members. Genes: E2F49_13775 (A0A4R5U6E7), ftsI (E2F49_12605, A0A4R5U6Y0), E2F49_09100 (A0A4R5UA77), murJ (E2F49_01575, A0A4V3AP36)
